Organism: Tripterygium wilfordii
Source: MapMan bin assignment (PLAZA 5.0)

Genes assigned to this bin (3):
- TWI32G0932
- TWI34G1622
- TWI63G0696

MapMan bin: Protein translocation > chloroplast > thylakoid membrane SRP insertion system > stromal sorting factor (STIC2)
Identifier: 23.1.7.2
Parent bin: Protein translocation > chloroplast > thylakoid membrane SRP insertion system
